# Sulfur metabolism - Syntrophus buswellii
KEGG pathway sbus00920
Organism: Syntrophus buswellii (Prokaryotes > Bacteria > Thermodesulfobacteriota > Syntrophus)
Derived from the reference map by orthology, which does not show that the pathway is active here.
Only part of this genome's gene assignments is listed here.
Class: Metabolism > Energy metabolism

Sulfur is an essential element for life and the metabolism of organic sulfur compounds plays an important role in the global sulfur cycle. Sulfur occurs in various oxidation states ranging from +6 in sulfate to -2 in sulfide (H2S). Sulfate reduction can occur in both an energy consuming assimilatory pathway and an energy producing dissimilatory pathway. The assimilatory pathway, which is found in a wide range of organisms, produces reduced sulfur compounds for the biosynthesis of S-containing amino acids and does not lead to direct excretion of sulfide. In the dissimilatory pathway, which is restricted to obligatory anaerobic bacterial and archaeal lineages, sulfate (or sulfur) is the terminal electron acceptor of the respiratory chain producing large quantities of inorganic sulfide. Both pathways start from the activation of sulfate by reaction with ATP to form adenylyl sulfate (APS). In the assimilatory pathway APS is converted to 3'-phosphoadenylyl sulfate (PAPS) and then reduced to sulfite, and sulfite is further reduced to sulfide by the assimilatory sulfite reductase. In the dissimilatory pathway APS is directly reduced to sulfite, and sulfite is further reduced to sulfide by the dissimilatory sulfite reductase. The capacity for oxidation of sulfur is quite widespread among bacteria and archaea, comprising phototrophs and chemolithoautotrophs. The SOX (sulfur-oxidation) system is a well-known sulfur oxidation pathway and is found in both photosynthetic and non-photosynthetic sulfur-oxidizing bacteria. Green sulfur bacteria and purple sulfur bacteria carry out anoxygenic photosynthesis with reduced sulfur compounds such as sulfide and elemental sulfur, as well as thiosulfate (in some species with the SOX system), as the electron donor for photoautotrophic growth. In some chemolithoautotrophic sulfur oxidizers (such as Thiobacillus denitrificans), it has been suggested that dissimilatory sulfur reduction enzymes operate in the reverse direction, forming a sulfur oxidation pathway from sulfite to APS and then to sulfate.

Cysteine biosynthesis, serine => cysteine (module M00021, complete in this genome):
(1) L-Serine => O-Acetyl-L-serine. L-Serine + Acetyl-CoA <=> O-Acetyl-L-serine + CoA (R00586, EC 2.3.1.30). Catalysed by serine O-acetyltransferase: epsC (ACJ77P_08690).
(2) O-Acetyl-L-serine + Hydrogen sulfide => L-Cysteine. O-Acetyl-L-serine + Hydrogen sulfide <=> L-Cysteine + Acetate (R00897, EC 2.5.1.47). Catalysed by cysteine synthase: cysK (ACJ77P_08715), cysK (ACJ77P_13080).

Modules complete in this genome:
* Cysteine biosynthesis, serine => cysteine (M00021)
